Organism: Cenchrus purpureus
Source: MapMan bin assignment (PLAZA 5.0)

Genes assigned to this bin (2):
- GWHGAORA019555
- GWHGAORA051021

MapMan bin: RNA biosynthesis > RNA polymerase II-dependent transcription > transcription initiation > TFIIh basal transcription factor complex > CAK kinase module > cyclin component
Identifier: 15.3.3.5.2.1
Parent bin: RNA biosynthesis > RNA polymerase II-dependent transcription > transcription initiation > TFIIh basal transcription factor complex > CAK kinase module
